# Mycolic acid biosynthesis - Pukyongiella litopenaei
KEGG pathway thas00074
Organism: Pukyongiella litopenaei (Prokaryotes > Bacteria > Alphaproteobacteria > Pukyongiella)
Genes are placed on KEGG's reference pathway by orthology. The organism may not use every step.
Class: Metabolism > Lipid metabolism

Reactions:
Malonyl-CoA + Acyl-carrier protein => Malonyl-[acyl-carrier protein]. Malonyl-CoA + Acyl-carrier protein <=> CoA + Malonyl-[acyl-carrier protein] (R01626, EC 2.3.1.39). Catalysed by [acyl-carrier-protein] S-malonyltransferase: fabD (C6Y53_12885).
Apo-[acyl-carrier protein] => Acyl-carrier protein. CoA + Apo-[acyl-carrier protein] <=> Adenosine 3',5'-bisphosphate + Acyl-carrier protein (R01625, EC 2.7.8.7). Catalysed by holo-[acyl-carrier protein] synthase: C6Y53_12360.

Other genes on the map:
C6Y53_01165: acyl carrier protein [K02078]
C6Y53_12895: acyl carrier protein [K02078]
